Organism: Streptosporangium becharense. Proteins placed by automatic annotation (unreviewed entries).

Sub-pathway: S-adenosyl-L-methionine from L-methionine
Step 1 of 1: methionine adenosyltransferase (EC 2.5.1.6). Genes: metK (F4562_001428, A0A7W9MFD2), metK (F4562_004953, A0A7W9MIQ8)
  L-methionine + ATP + H2O = S-adenosyl-L-methionine + phosphate + diphosphate [RHEA:21080]

Pathway: S-adenosyl-L-methionine biosynthesis (amino-acid biosynthesis) in Streptosporangium becharense.
